Nitrogen metabolism in unclassified Lachnoclostridium (metagenomic species pangenome msp_0402)
Subsystem of Gut microbiome atlas model msp_0402, a genome-scale metabolic model of unclassified Lachnoclostridium (metagenomic species pangenome msp_0402). It holds 4 reactions.
The model file names no subsystems; reactions are grouped by the subsystem or pathway that their identifiers have in BiGG, VMH, KEGG or MetaCyc, so a group may be only a fragment of its pathway.

- NADH + 2 H+ + Hydroxylamine → H2O + NAD + NH3 in the cytosol. Ammonia:(acceptor) oxidoreductase (EC 1.7.1.10, 1.7.99.1), no gene assigned.
- ADP + Carbamoylphosphate → ATP + H+ + Carbamate in the cytosol. ATP:carbamate phosphotransferase (EC 2.7.2.2), no gene assigned.
- 16 H2O + 16 ATP + N2 + 8 Reducedferredoxin ⇌ 16 ADP + 16 Phosphate + 2 NH3 + 6 H+ + 8 Oxidizedferredoxin + H2 in the cytosol. reduced ferredoxin:dinitrogen oxidoreductase (ATP-hydrolysing) (EC 1.18.6.1), no gene assigned.
- O2 + FMNH2 + Ethylnitronate → H2O + FMN + Acetaldehyde + Nitrite in the cytosol. ethylnitronate:oxygen 2-oxidoreductase (nitrite-forming) (EC 1.13.12.16), no gene assigned.